MapMan bin: Cell cycle organisation > mitosis and meiosis > chromatin condensation > condensin I complex > component CAP-D2A
Species: Oryza sativa ssp. japonica
Database: MapMan bin assignment (PLAZA 5.0)
Identifier: 13.3.1.2.1
Parent bin: Cell cycle organisation > mitosis and meiosis > chromatin condensation > condensin I complex

Genes assigned to this bin (1):
- LOC4344170 (condensin-1 complex subunit CAP-D2)
